# Vancomycin resistance - Hydrogenimonas thermophila
KEGG pathway htm01502
Organism: Hydrogenimonas thermophila (Prokaryotes > Bacteria > Campylobacterota > Hydrogenimonas)
Derived from the reference map by orthology, which does not show that the pathway is active here.
Class: Human Diseases > Drug resistance: antimicrobial

Vancomycin (VCM) is a glycopeptide antibiotic agent that inhibits the synthesis of peptidolgycan in the production of bacterial cell walls. It is active in most Gram-positive bacteria and acts by binding to the D-Ala-D-Ala C-terminus of pentapeptide, thus blocking the addition of subunits to the peptidoglycan backbone. The resistance to VCM was first described among enterococci in the late 1980s in Europe. Subsequently, vancomycin-resistant enteococci (VRE) have been observed in many countries. The genes encoding resistance are carried on plasmids that can tranfer themselves from cell to cell and on tranponsons that can jump from plamids to the chromosome. Up to now, at least six resistance operon types are characterized, namely VanA, VanB, VanC, VanD, VanE and VanG. The VanA and VanB operons are detected on plasmids or in the chromosome, whereas the rest are found in the chromosome. In addition, Streptomyces, which is non-pathogenic, non-glycopeptide-producing actinomycete, also shows high-level resistance to VCM. In Streptomyces, novel genes (vanK and vanJ) are characterized with no counterparts found in the resistance clusters of pathogenic bacteria. The expression of vancomycin resistance pathway is induced by the VanS-VanR two component system, and D-Ala-D-Lac or D-Ala-D-Ser dipsipeptides are formed in place of D-Ala-D-Ala dipeptide. Thus, VCM cannot bind to pentadepsipeptide[D-Lac] or pentadepsipeptide[D-Ser]. The D-Ala-D-Lac variation shows high levels of resistance to VCM, especially in VanA type, wheras the D-Ala-D-Ser variation shows low levels of resistance. The modified pepidoglycan can interact with cross-linking enzymes (PBPs), thus cell wall is successfully formed.

## Genes
RZR91_06695: D-alanine--D-alanine ligase [K01921; EC 6.3.2.4]
RZR91_10370: alanine racemase [K01775; EC 5.1.1.1]
murF (RZR91_06665): UDP-N-acetylmuramoyl-tripeptide--D-alanyl-D-alanine ligase [K01929; EC 6.3.2.10]
mraY (RZR91_01660): phospho-N-acetylmuramoyl-pentapeptide-transferase [K01000; EC 2.7.8.13]
murG (RZR91_10815): undecaprenyldiphospho-muramoylpentapeptide beta-N-acetylglucosaminyltransferase [K02563; EC 2.4.1.227]
